One subsystem of EMBL GEMs Staphylococcus simiae CCM 7213, a genome-scale metabolic model of Staphylococcus simiae CCM 7213: 3 reactions and 3 genes.
The model file names no subsystems; reactions are grouped by the subsystem or pathway that their identifiers have in BiGG, VMH, KEGG or MetaCyc, so a group may be only a fragment of its pathway.

- L-Malate + NAD+ -> CO2 + NADH + Pyruvate in the cytosol. Malic enzyme (NAD) (EC 1.1.1.39), encoded by WP_002462398.1.
- H2O + Diphosphate -> H+ + 2 Phosphate in the cytosol. Inorganic diphosphatase (EC 3.6.1.1), encoded by WP_002464723.1.
- ATP + Oxaloacetate -> ADP + CO2 + Phosphoenolpyruvate in the cytosol. Phosphoenolpyruvate carboxykinase (EC 4.1.1.49), encoded by WP_002464271.1.

Subsystem: Anaplerotic Reactions